Pathway: Terpenoid backbone biosynthesis - Skermanella rosea
KEGG pathway sroe00900
Organism: Skermanella rosea (Prokaryotes > Bacteria > Alphaproteobacteria > Skermanella)
Genes are placed on KEGG's reference pathway by orthology. The organism may not use every step.
Class: Metabolism > Metabolism of terpenoids and polyketides

Terpenoids, also known as isoprenoids, are a large class of natural products consisting of isoprene (C5) units. There are two biosynthetic pathways, the mevalonate pathway and the non-mevalonate pathway or the MEP/DOXP pathway, for the terpenoid building blocks: isopentenyl diphosphate (IPP) and dimethylallyl diphosphate (DMAPP). The action of prenyltransferases then generates higher-order building blocks: geranyl diphosphate (GPP), farsenyl diphosphate (FPP), and geranylgeranyl diphosphate (GGPP), which are the precursors of monoterpenoids (C10), sesquiterpenoids (C15), and diterpenoids (C20), respectively. Condensation of these building blocks gives rise to the precursors of sterols (C30) and carotenoids (C40). The MEP/DOXP pathway is absent in higher animals and fungi, but in green plants the MEP/DOXP and mevalonate pathways co-exist in separate cellular compartments. The MEP/DOXP pathway, operating in the plastids, is responsible for the formation of essential oil monoterpenes and linalyl acetate, some sesquiterpenes, diterpenes, and carotenoids and phytol. The mevalonate pathway, operating in the cytosol, gives rise to triterpenes, sterols, and most sesquiterpenes.

Reactions:
* Acetyl-CoA <=> Acetoacetyl-CoA. 2 Acetyl-CoA <=> CoA + Acetoacetyl-CoA (R00238, EC 2.3.1.9). Catalysed by acetyl-CoA C-acetyltransferase: JL101_000435, JL101_013875, bktB (JL101_021395), JL101_029225.
* D-Glyceraldehyde 3-phosphate + Pyruvate <=> 1-Deoxy-D-xylulose 5-phosphate. Pyruvate + D-Glyceraldehyde 3-phosphate <=> 1-Deoxy-D-xylulose 5-phosphate + CO2 (R05636, EC 2.2.1.7). Catalysed by 1-deoxy-D-xylulose-5-phosphate synthase: dxs (JL101_016410).
* 2-C-Methyl-D-erythritol 2,4-cyclodiphosphate => 1-Hydroxy-2-methyl-2-butenyl 4-diphosphate. 2-C-Methyl-D-erythritol 2,4-cyclodiphosphate + 2 Reduced ferredoxin <=> 1-Hydroxy-2-methyl-2-butenyl 4-diphosphate + H2O + 2 Oxidized ferredoxin (R08689, EC 1.17.7.1). Catalysed by (E)-4-hydroxy-3-methylbut-2-enyl-diphosphate synthase: ispG (JL101_020565).
* 2-C-Methyl-D-erythritol 2,4-cyclodiphosphate => 1-Hydroxy-2-methyl-2-butenyl 4-diphosphate. 1-Hydroxy-2-methyl-2-butenyl 4-diphosphate + H2O + Oxidized flavodoxin <=> 2-C-Methyl-D-erythritol 2,4-cyclodiphosphate + Reduced flavodoxin (R10859, EC 1.17.7.3). Catalysed by (E)-4-hydroxy-3-methylbut-2-enyl-diphosphate synthase: ispG.
* 1-Hydroxy-2-methyl-2-butenyl 4-diphosphate => Isopentenyl diphosphate. 1-Hydroxy-2-methyl-2-butenyl 4-diphosphate + 2 Reduced ferredoxin + 2 H+ <=> Isopentenyl diphosphate + 2 Oxidized ferredoxin + H2O (R05884, EC 1.17.7.4). Catalysed by 4-hydroxy-3-methylbut-2-en-1-yl diphosphate reductase: ispH (JL101_005440), ispH (JL101_024640).
* 1-Hydroxy-2-methyl-2-butenyl 4-diphosphate => Dimethylallyl diphosphate. Dimethylallyl diphosphate + 2 Oxidized ferredoxin + H2O <=> 1-Hydroxy-2-methyl-2-butenyl 4-diphosphate + 2 Reduced ferredoxin + 2 H+ (R08210, EC 1.17.7.4). Catalysed by 4-hydroxy-3-methylbut-2-en-1-yl diphosphate reductase: ispH.
